3-deoxy-D-manno-octulosonate biosynthesis in Rheinheimera salexigens

Class: Carbohydrate biosynthesis. Proteins placed by automatic annotation (unreviewed entries).

Sub-pathway: 3-deoxy-D-manno-octulosonate from D-ribulose 5-phosphate
Step 2 of 3: 3-deoxy-8-phosphooctulonate synthase (EC 2.5.1.55). Genes: kdsA (BI198_05850, A0A1E7Q526)
  D-arabinose 5-phosphate + phosphoenolpyruvate + H2O = 3-deoxy-alpha-D-manno-2-octulosonate-8-phosphate + phosphate [RHEA:14053]
